L-kynurenine degradation in Streptomyces puniciscabiei

Class: Amino-acid degradation. Proteins placed by automatic annotation (unreviewed entries).

Sub-pathway: L-alanine and anthranilate from L-kynurenine
Step 1 of 1: kynureninase (EC 3.7.1.3). Genes: kynU (FB563_2602, A0A542UEY5)
  L-kynurenine + H2O = anthranilate + L-alanine + H(+) [RHEA:16813]
  3-hydroxy-L-kynurenine + H2O = 3-hydroxyanthranilate + L-alanine + H(+) [RHEA:25143]
